Protein biosynthesis > translation initiation > mRNA loading > mRNA poly-A-tail binding factor (PABP)
Chenopodium quinoa, MapMan bin assignment (PLAZA 5.0)

Identifier: 17.4.2.5
Parent bin: Protein biosynthesis > translation initiation > mRNA loading

Genes assigned to this bin (6):
- LOC110682445 (polyadenylate-binding protein 2-like)
- LOC110704177 (polyadenylate-binding protein 5-like)
- AUR62035464
- AUR62026616
- AUR62010255
- LOC110691170 (polyadenylate-binding protein 2-like)
